# Protein homeostasis > ubiquitin-proteasome system > ubiquitin-fold protein deconjugation > UBQ deconjugation > UBP deubiquitinase activities > deubiquitinase *(UBP12-13)

Organism: Solanum tuberosum
Source: MapMan bin assignment (Mercator4 v7, UniTato)

Genes assigned to this bin (6):
- Soltu.DM.05G025630
- Soltu.DM.06G029220
- Soltu.DM.10G025740
- Soltu.DM.10G025750
- Soltu.DM.11G007670
- Soltu.DM.11G024540

Identifier: 19.2.3.1.1.5
Parent bin: Protein homeostasis > ubiquitin-proteasome system > ubiquitin-fold protein deconjugation > UBQ deconjugation > UBP deubiquitinase activities
